Fatty acid biosynthesis - Chlorella variabilis
KEGG pathway cvr00061
Organism: Chlorella variabilis (Eukaryotes > Plants > Green algae > Trebouxiophyceae)
Genes are placed on KEGG's reference pathway by orthology. The organism may not use every step.
Class: Metabolism > Lipid metabolism

[Fatty acid biosynthesis, elongation (module M00083, complete in this genome)]
Step 1: Acetyl-[acyl-carrier protein] + Malonyl-[acyl-carrier protein] => Acetoacetyl-[acp]. Acetyl-[acyl-carrier protein] + Malonyl-[acyl-carrier protein] <=> Acetoacetyl-[acp] + CO2 + Acyl-carrier protein (R04355, EC 2.3.1.179). Catalysed by 3-oxoacyl-[acyl-carrier-protein] synthase II: CHLNCDRAFT_27559, CHLNCDRAFT_31085, CHLNCDRAFT_59740.
Step 2: Acetoacetyl-[acp] <=> (3R)-3-Hydroxybutanoyl-[acyl-carrier protein]. (3R)-3-Hydroxybutanoyl-[acyl-carrier protein] + NADP+ <=> Acetoacetyl-[acp] + NADPH + H+ (R04533, EC 1.1.1.100). Catalysed by 3-oxoacyl-[acyl-carrier protein] reductase: CHLNCDRAFT_35597.
Step 3: (3R)-3-Hydroxybutanoyl-[acyl-carrier protein] <=> But-2-enoyl-[acyl-carrier protein]. (3R)-3-Hydroxybutanoyl-[acyl-carrier protein] <=> But-2-enoyl-[acyl-carrier protein] + H2O (R04428, EC 4.2.1.59). Catalysed by 3-hydroxyacyl-[acyl-carrier-protein] dehydratase: CHLNCDRAFT_34566.
Step 4: But-2-enoyl-[acyl-carrier protein] <=> Butyryl-[acp]. Butyryl-[acp] + NAD+ <=> But-2-enoyl-[acyl-carrier protein] + NADH + H+ (R04429, EC 1.3.1.9). Catalysed by enoyl-[acyl-carrier protein] reductase I: CHLNCDRAFT_59537. Alternatively: Butyryl-[acp] + NADP+ <=> But-2-enoyl-[acyl-carrier protein] + NADPH + H+ (R04430, EC 1.3.1.10, 1.3.1.-). Catalysed by enoyl-[acyl-carrier protein] reductase I: CHLNCDRAFT_59537; mitochondrial enoyl-[acyl-carrier protein] reductase / trans-2-enoyl-CoA reductase: CHLNCDRAFT_27061.
Step 5: Butyryl-[acp] + Malonyl-[acyl-carrier protein] => 3-Oxohexanoyl-[acp]. Butyryl-[acp] + Malonyl-[acyl-carrier protein] <=> 3-Oxohexanoyl-[acp] + CO2 + Acyl-carrier protein (R04952, EC 2.3.1.179). Catalysed by 3-oxoacyl-[acyl-carrier-protein] synthase II: CHLNCDRAFT_27559, CHLNCDRAFT_31085, CHLNCDRAFT_59740.
Step 6: 3-Oxohexanoyl-[acp] <=> (3R)-3-Hydroxyhexanoyl-[acyl-carrier protein]. (3R)-3-Hydroxyhexanoyl-[acyl-carrier protein] + NADP+ <=> 3-Oxohexanoyl-[acp] + NADPH + H+ (R04953, EC 1.1.1.100). Catalysed by 3-oxoacyl-[acyl-carrier protein] reductase: CHLNCDRAFT_35597.
Step 7: (3R)-3-Hydroxyhexanoyl-[acyl-carrier protein] <=> trans-Hex-2-enoyl-[acp]. (3R)-3-Hydroxyhexanoyl-[acyl-carrier protein] <=> trans-Hex-2-enoyl-[acp] + H2O (R04954, EC 4.2.1.59). Catalysed by 3-hydroxyacyl-[acyl-carrier-protein] dehydratase: CHLNCDRAFT_34566.
Step 8: trans-Hex-2-enoyl-[acp] <=> Hexanoyl-[acp]. Hexanoyl-[acp] + NAD+ <=> trans-Hex-2-enoyl-[acp] + NADH + H+ (R04955, EC 1.3.1.9). Catalysed by enoyl-[acyl-carrier protein] reductase I: CHLNCDRAFT_59537. Alternatively: Hexanoyl-[acp] + NADP+ <=> trans-Hex-2-enoyl-[acp] + NADPH + H+ (R04956, EC 1.3.1.10, 1.3.1.-). Catalysed by enoyl-[acyl-carrier protein] reductase I: CHLNCDRAFT_59537; mitochondrial enoyl-[acyl-carrier protein] reductase / trans-2-enoyl-CoA reductase: CHLNCDRAFT_27061.
Step 9: Hexanoyl-[acp] + Malonyl-[acyl-carrier protein] => 3-Oxooctanoyl-[acp]. Hexanoyl-[acp] + Malonyl-[acyl-carrier protein] <=> 3-Oxooctanoyl-[acp] + CO2 + Acyl-carrier protein (R04957, EC 2.3.1.179). Catalysed by 3-oxoacyl-[acyl-carrier-protein] synthase II: CHLNCDRAFT_27559, CHLNCDRAFT_31085, CHLNCDRAFT_59740.
Step 10: 3-Oxooctanoyl-[acp] <=> (3R)-3-Hydroxyoctanoyl-[acyl-carrier protein]. (3R)-3-Hydroxyoctanoyl-[acyl-carrier protein] + NADP+ <=> 3-Oxooctanoyl-[acp] + NADPH + H+ (R04536, EC 1.1.1.100). Catalysed by 3-oxoacyl-[acyl-carrier protein] reductase: CHLNCDRAFT_35597.
Step 11: (3R)-3-Hydroxyoctanoyl-[acyl-carrier protein] <=> trans-Oct-2-enoyl-[acp]. (3R)-3-Hydroxyoctanoyl-[acyl-carrier protein] <=> trans-Oct-2-enoyl-[acp] + H2O (R04537, EC 4.2.1.59). Catalysed by 3-hydroxyacyl-[acyl-carrier-protein] dehydratase: CHLNCDRAFT_34566.
Step 12: trans-Oct-2-enoyl-[acp] <=> Octanoyl-[acp]. Octanoyl-[acp] + NAD+ <=> trans-Oct-2-enoyl-[acp] + NADH + H+ (R04958, EC 1.3.1.9). Catalysed by enoyl-[acyl-carrier protein] reductase I: CHLNCDRAFT_59537. Alternatively: Octanoyl-[acp] + NADP+ <=> trans-Oct-2-enoyl-[acp] + NADPH + H+ (R04959, EC 1.3.1.10, 1.3.1.-). Catalysed by enoyl-[acyl-carrier protein] reductase I: CHLNCDRAFT_59537; mitochondrial enoyl-[acyl-carrier protein] reductase / trans-2-enoyl-CoA reductase: CHLNCDRAFT_27061.
Step 13: Octanoyl-[acp] + Malonyl-[acyl-carrier protein] => 3-Oxodecanoyl-[acp]. Octanoyl-[acp] + Malonyl-[acyl-carrier protein] <=> 3-Oxodecanoyl-[acp] + CO2 + Acyl-carrier protein (R04960, EC 2.3.1.179). Catalysed by 3-oxoacyl-[acyl-carrier-protein] synthase II: CHLNCDRAFT_27559, CHLNCDRAFT_31085, CHLNCDRAFT_59740.
Step 14: 3-Oxodecanoyl-[acp] <=> (3R)-3-Hydroxydecanoyl-[acyl-carrier protein]. (3R)-3-Hydroxydecanoyl-[acyl-carrier protein] + NADP+ <=> 3-Oxodecanoyl-[acp] + NADPH (R04534, EC 1.1.1.100). Catalysed by 3-oxoacyl-[acyl-carrier protein] reductase: CHLNCDRAFT_35597.
Step 15: (3R)-3-Hydroxydecanoyl-[acyl-carrier protein] <=> trans-Dec-2-enoyl-[acp]. (3R)-3-Hydroxydecanoyl-[acyl-carrier protein] <=> trans-Dec-2-enoyl-[acp] + H2O (R04535, EC 4.2.1.59). Catalysed by 3-hydroxyacyl-[acyl-carrier-protein] dehydratase: CHLNCDRAFT_34566.
Step 16: trans-Dec-2-enoyl-[acp] <=> Decanoyl-[acp]. Decanoyl-[acp] + NAD+ <=> trans-Dec-2-enoyl-[acp] + NADH + H+ (R04961, EC 1.3.1.9). Catalysed by enoyl-[acyl-carrier protein] reductase I: CHLNCDRAFT_59537. Alternatively: Decanoyl-[acp] + NADP+ <=> trans-Dec-2-enoyl-[acp] + NADPH + H+ (R04962, EC 1.3.1.10, 1.3.1.-). Catalysed by enoyl-[acyl-carrier protein] reductase I: CHLNCDRAFT_59537; mitochondrial enoyl-[acyl-carrier protein] reductase / trans-2-enoyl-CoA reductase: CHLNCDRAFT_27061.
Step 17: Decanoyl-[acp] + Malonyl-[acyl-carrier protein] => 3-Oxododecanoyl-[acp]. Decanoyl-[acp] + Malonyl-[acyl-carrier protein] <=> 3-Oxododecanoyl-[acp] + CO2 + Acyl-carrier protein (R04963, EC 2.3.1.179). Catalysed by 3-oxoacyl-[acyl-carrier-protein] synthase II: CHLNCDRAFT_27559, CHLNCDRAFT_31085, CHLNCDRAFT_59740.
Step 18: 3-Oxododecanoyl-[acp] <=> (3R)-3-Hydroxydodecanoyl-[acyl-carrier protein]. (3R)-3-Hydroxydodecanoyl-[acyl-carrier protein] + NADP+ <=> 3-Oxododecanoyl-[acp] + NADPH + H+ (R04964, EC 1.1.1.100). Catalysed by 3-oxoacyl-[acyl-carrier protein] reductase: CHLNCDRAFT_35597.
Step 19: (3R)-3-Hydroxydodecanoyl-[acyl-carrier protein] <=> trans-Dodec-2-enoyl-[acp]. (3R)-3-Hydroxydodecanoyl-[acyl-carrier protein] <=> trans-Dodec-2-enoyl-[acp] + H2O (R04965, EC 4.2.1.59). Catalysed by 3-hydroxyacyl-[acyl-carrier-protein] dehydratase: CHLNCDRAFT_34566.
Step 20: trans-Dodec-2-enoyl-[acp] <=> Dodecanoyl-[acyl-carrier protein]. Dodecanoyl-[acyl-carrier protein] + NAD+ <=> trans-Dodec-2-enoyl-[acp] + NADH + H+ (R04724, EC 1.3.1.9). Catalysed by enoyl-[acyl-carrier protein] reductase I: CHLNCDRAFT_59537. Alternatively: Dodecanoyl-[acyl-carrier protein] + NADP+ <=> trans-Dodec-2-enoyl-[acp] + NADPH + H+ (R04725, EC 1.3.1.10, 1.3.1.-). Catalysed by enoyl-[acyl-carrier protein] reductase I: CHLNCDRAFT_59537; mitochondrial enoyl-[acyl-carrier protein] reductase / trans-2-enoyl-CoA reductase: CHLNCDRAFT_27061.
Step 21: Dodecanoyl-[acyl-carrier protein] + Malonyl-[acyl-carrier protein] => 3-Oxotetradecanoyl-[acp]. Dodecanoyl-[acyl-carrier protein] + Malonyl-[acyl-carrier protein] <=> 3-Oxotetradecanoyl-[acp] + CO2 + Acyl-carrier protein (R04726, EC 2.3.1.179). Catalysed by 3-oxoacyl-[acyl-carrier-protein] synthase II: CHLNCDRAFT_27559, CHLNCDRAFT_31085, CHLNCDRAFT_59740.
Step 22: 3-Oxotetradecanoyl-[acp] <=> (3R)-3-Hydroxytetradecanoyl-[acyl-carrier protein]. (3R)-3-Hydroxytetradecanoyl-[acyl-carrier protein] + NADP+ <=> 3-Oxotetradecanoyl-[acp] + NADPH + H+ (R04566, EC 1.1.1.100). Catalysed by 3-oxoacyl-[acyl-carrier protein] reductase: CHLNCDRAFT_35597.
Step 23: (3R)-3-Hydroxytetradecanoyl-[acyl-carrier protein] <=> trans-Tetradec-2-enoyl-[acp]. (3R)-3-Hydroxytetradecanoyl-[acyl-carrier protein] <=> trans-Tetradec-2-enoyl-[acp] + H2O (R04568, EC 4.2.1.59). Catalysed by 3-hydroxyacyl-[acyl-carrier-protein] dehydratase: CHLNCDRAFT_34566.
Step 24: trans-Tetradec-2-enoyl-[acp] <=> Tetradecanoyl-[acp]. Tetradecanoyl-[acp] + NAD+ <=> trans-Tetradec-2-enoyl-[acp] + NADH + H+ (R04966, EC 1.3.1.9). Catalysed by enoyl-[acyl-carrier protein] reductase I: CHLNCDRAFT_59537. Alternatively: Tetradecanoyl-[acp] + NADP+ <=> trans-Tetradec-2-enoyl-[acp] + NADPH + H+ (R04967, EC 1.3.1.10, 1.3.1.-). Catalysed by enoyl-[acyl-carrier protein] reductase I: CHLNCDRAFT_59537; mitochondrial enoyl-[acyl-carrier protein] reductase / trans-2-enoyl-CoA reductase: CHLNCDRAFT_27061.
Step 25: Tetradecanoyl-[acp] + Malonyl-[acyl-carrier protein] => 3-Oxohexadecanoyl-[acp]. Tetradecanoyl-[acp] + Malonyl-[acyl-carrier protein] <=> 3-Oxohexadecanoyl-[acp] + CO2 + Acyl-carrier protein (R04968, EC 2.3.1.179). Catalysed by 3-oxoacyl-[acyl-carrier-protein] synthase II: CHLNCDRAFT_27559, CHLNCDRAFT_31085, CHLNCDRAFT_59740.
Step 26: 3-Oxohexadecanoyl-[acp] <=> (3R)-3-Hydroxypalmitoyl-[acyl-carrier protein]. (3R)-3-Hydroxypalmitoyl-[acyl-carrier protein] + NADP+ <=> 3-Oxohexadecanoyl-[acp] + NADPH + H+ (R04543, EC 1.1.1.100). Catalysed by 3-oxoacyl-[acyl-carrier protein] reductase: CHLNCDRAFT_35597.
Step 27: (3R)-3-Hydroxypalmitoyl-[acyl-carrier protein] <=> trans-Hexadec-2-enoyl-[acp]. (3R)-3-Hydroxypalmitoyl-[acyl-carrier protein] <=> trans-Hexadec-2-enoyl-[acp] + H2O (R04544, EC 4.2.1.59). Catalysed by 3-hydroxyacyl-[acyl-carrier-protein] dehydratase: CHLNCDRAFT_34566.
Step 28: trans-Hexadec-2-enoyl-[acp] <=> Hexadecanoyl-[acp]. Hexadecanoyl-[acp] + NAD+ <=> trans-Hexadec-2-enoyl-[acp] + NADH + H+ (R04969, EC 1.3.1.9). Catalysed by enoyl-[acyl-carrier protein] reductase I: CHLNCDRAFT_59537. Alternatively: Hexadecanoyl-[acp] + NADP+ <=> trans-Hexadec-2-enoyl-[acp] + NADPH + H+ (R04970, EC 1.3.1.10, 1.3.1.-). Catalysed by enoyl-[acyl-carrier protein] reductase I: CHLNCDRAFT_59537; mitochondrial enoyl-[acyl-carrier protein] reductase / trans-2-enoyl-CoA reductase: CHLNCDRAFT_27061.

[Fatty acid biosynthesis, initiation (module M00082, complete in this genome)]
Step 1: Acetyl-CoA <=> Malonyl-CoA. ATP + Acetyl-CoA + HCO3- <=> ADP + Orthophosphate + Malonyl-CoA (R00742, EC 6.4.1.2). Catalysed by acetyl-CoA carboxylase, biotin carboxylase subunit: CHLNCDRAFT_140567; acetyl-CoA carboxylase carboxyl transferase subunit alpha: CHLNCDRAFT_36222; acetyl-CoA carboxylase carboxyl transferase subunit beta: accD (ChvaP_p002); acetyl-CoA carboxylase biotin carboxyl carrier protein: CHLNCDRAFT_142410; acetyl-CoA carboxylase / biotin carboxylase 1: CHLNCDRAFT_56737.
Step 2: Malonyl-CoA => Malonyl-[acyl-carrier protein]. Malonyl-CoA + Acyl-carrier protein <=> CoA + Malonyl-[acyl-carrier protein] (R01626, EC 2.3.1.39). Catalysed by [acyl-carrier-protein] S-malonyltransferase: CHLNCDRAFT_140434, CHLNCDRAFT_22513.
Step 3: From the substrate of step 1: Acetyl-CoA => Acetyl-[acyl-carrier protein]. Reaction R01624. No gene is listed for this step.
Step 4: Acetyl-[acyl-carrier protein] + Malonyl-[acyl-carrier protein] => Acetoacetyl-[acp]. Reaction R04355 (CHLNCDRAFT_27559, CHLNCDRAFT_31085, CHLNCDRAFT_59740), as in step 1 of module M00083.
- Alternative to steps 3-4: Acetyl-CoA + Malonyl-[acyl-carrier protein] => Acetoacetyl-[acp]. Acetyl-CoA + Malonyl-[acyl-carrier protein] <=> Acetoacetyl-[acp] + CoA + CO2 (R10707, EC 2.3.1.180). Catalysed by 3-oxoacyl-[acyl-carrier-protein] synthase III: CHLNCDRAFT_23132.

[Further reactions]
- Hexadecanoic acid => Palmitoyl-CoA. ATP + Hexadecanoic acid + CoA <=> AMP + Palmitoyl-CoA + Diphosphate (R01280, EC 6.2.1.3). Catalysed by long-chain-fatty-acid---CoA ligase: CHLNCDRAFT_22093, CHLNCDRAFT_29209, CHLNCDRAFT_29855, CHLNCDRAFT_32504.
- Acyl-[acyl-carrier protein] + Malonyl-[acyl-carrier protein] => 3-Oxoacyl-[acyl-carrier protein]. Acyl-[acyl-carrier protein] + Malonyl-[acyl-carrier protein] <=> 3-Oxoacyl-[acyl-carrier protein] + CO2 + Acyl-carrier protein (R02768, EC 2.3.1.179). Catalysed by 3-oxoacyl-[acyl-carrier-protein] synthase II: CHLNCDRAFT_27559, CHLNCDRAFT_31085, CHLNCDRAFT_59740.
- 3-Oxoacyl-[acyl-carrier protein] <=> (3R)-3-Hydroxyacyl-[acyl-carrier protein]. (3R)-3-Hydroxyacyl-[acyl-carrier protein] + NADP+ <=> 3-Oxoacyl-[acyl-carrier protein] + NADPH + H+ (R02767, EC 1.1.1.100). Catalysed by 3-oxoacyl-[acyl-carrier protein] reductase: CHLNCDRAFT_35597.
- (3R)-3-Hydroxyacyl-[acyl-carrier protein] <=> trans-2,3-Dehydroacyl-[acyl-carrier protein]. (3R)-3-Hydroxyacyl-[acyl-carrier protein] <=> trans-2,3-Dehydroacyl-[acyl-carrier protein] + H2O (R10208, EC 4.2.1.59). Catalysed by 3-hydroxyacyl-[acyl-carrier-protein] dehydratase: CHLNCDRAFT_34566.
- trans-2,3-Dehydroacyl-[acyl-carrier protein] <=> Acyl-[acyl-carrier protein]. Acyl-[acyl-carrier protein] + NAD+ <=> trans-2,3-Dehydroacyl-[acyl-carrier protein] + NADH + H+ (R01403, EC 1.3.1.9). Catalysed by enoyl-[acyl-carrier protein] reductase I: CHLNCDRAFT_59537.
- trans-2,3-Dehydroacyl-[acyl-carrier protein] <=> Acyl-[acyl-carrier protein]. Acyl-[acyl-carrier protein] + NADP+ <=> trans-2,3-Dehydroacyl-[acyl-carrier protein] + NADPH + H+ (R01404, EC 1.3.1.10, 1.3.1.-). Catalysed by enoyl-[acyl-carrier protein] reductase I: CHLNCDRAFT_59537; mitochondrial enoyl-[acyl-carrier protein] reductase / trans-2-enoyl-CoA reductase: CHLNCDRAFT_27061.
- Hexadecanoyl-[acp] + Malonyl-[acyl-carrier protein] => 3-Oxostearoyl-[acp]. Hexadecanoyl-[acp] + Malonyl-[acyl-carrier protein] <=> 3-Oxostearoyl-[acp] + Acyl-carrier protein + CO2 (R07762, EC 2.3.1.179). Catalysed by 3-oxoacyl-[acyl-carrier-protein] synthase II: CHLNCDRAFT_27559, CHLNCDRAFT_31085, CHLNCDRAFT_59740.
- 3-Oxostearoyl-[acp] <=> (3R)-3-Hydroxyoctadecanoyl-[acyl-carrier protein]. 3-Oxostearoyl-[acp] + NADPH + H+ <=> (3R)-3-Hydroxyoctadecanoyl-[acyl-carrier protein] + NADP+ (R07763, EC 1.1.1.100). Catalysed by 3-oxoacyl-[acyl-carrier protein] reductase: CHLNCDRAFT_35597.
- (3R)-3-Hydroxyoctadecanoyl-[acyl-carrier protein] <=> (2E)-Octadecenoyl-[acp]. (3R)-3-Hydroxyoctadecanoyl-[acyl-carrier protein] <=> (2E)-Octadecenoyl-[acp] + H2O (R07764, EC 2.3.1.-, 4.2.1.-). Catalysed by 3-hydroxyacyl-[acyl-carrier-protein] dehydratase: CHLNCDRAFT_34566.
- (2E)-Octadecenoyl-[acp] <=> Octadecanoyl-[acyl-carrier protein]. (2E)-Octadecenoyl-[acp] + NADH + H+ <=> Octadecanoyl-[acyl-carrier protein] + NAD+ (R07765, EC 1.3.1.9). Catalysed by enoyl-[acyl-carrier protein] reductase I: CHLNCDRAFT_59537.
- Octadecanoyl-[acyl-carrier protein] => Oleoyl-[acyl-carrier protein]. Octadecanoyl-[acyl-carrier protein] + 2 Reduced ferredoxin + Oxygen + 2 H+ <=> Oleoyl-[acyl-carrier protein] + 2 Oxidized ferredoxin + 2 H2O (R03370, EC 1.14.19.2). Catalysed by acyl-[acyl-carrier protein] desaturase: CHLNCDRAFT_35190, CHLNCDRAFT_48629.
- Oleoyl-[acyl-carrier protein] => (9Z)-Octadecenoic acid. Oleoyl-[acyl-carrier protein] + H2O <=> Acyl-carrier protein + (9Z)-Octadecenoic acid (R02814, EC 3.1.2.14). Catalysed by fatty acyl-ACP thioesterase A: CHLNCDRAFT_145345.
- Octadecanoyl-[acyl-carrier protein] => Octadecanoic acid. Octadecanoyl-[acyl-carrier protein] + H2O <=> Acyl-carrier protein + Octadecanoic acid (R08163, EC 3.1.2.14). Catalysed by fatty acyl-ACP thioesterase A: CHLNCDRAFT_145345.
- Hexadecanoyl-[acp] => Hexadecenoyl-[acyl-carrier protein]. Hexadecanoyl-[acp] + 2 Reduced ferredoxin + Oxygen + 2 H+ <=> Hexadecenoyl-[acyl-carrier protein] + 2 Oxidized ferredoxin + 2 H2O (R08161, EC 1.14.19.2). Catalysed by acyl-[acyl-carrier protein] desaturase: CHLNCDRAFT_35190, CHLNCDRAFT_48629.
- Hexadecenoyl-[acyl-carrier protein] => (9Z)-Hexadecenoic acid. Hexadecenoyl-[acyl-carrier protein] + H2O <=> Acyl-carrier protein + (9Z)-Hexadecenoic acid (R08162, EC 3.1.2.14). Catalysed by fatty acyl-ACP thioesterase A: CHLNCDRAFT_145345.
- Long-chain fatty acid => Long-chain acyl-CoA. ATP + Long-chain fatty acid + CoA <=> AMP + Diphosphate + Long-chain acyl-CoA (R00390, EC 6.2.1.3). Catalysed by long-chain-fatty-acid---CoA ligase: CHLNCDRAFT_22093, CHLNCDRAFT_29209, CHLNCDRAFT_29855, CHLNCDRAFT_32504.
- Malonate => Malonyl-CoA. ATP + Malonate + CoA <=> AMP + Diphosphate + Malonyl-CoA (R12300, EC 6.2.1.76, 6.2.1.-). Catalysed by malonyl-CoA/methylmalonyl-CoA synthetase: CHLNCDRAFT_133799, CHLNCDRAFT_29462.
- Long-chain acyl-[acyl-carrier protein] => Long-chain fatty acid. Long-chain acyl-[acyl-carrier protein] + H2O <=> Acyl-carrier protein + Long-chain fatty acid (R12329, EC 3.1.2.14). Catalysed by fatty acyl-ACP thioesterase A: CHLNCDRAFT_145345.

[Other genes on the map]
- CHLNCDRAFT_59568: hypothetical protein [K03955]

[Modules complete in this genome]
- beta-Oxidation, acyl-CoA synthesis (M00086)
- Fatty acid biosynthesis, initiation (M00082)
- Fatty acid biosynthesis, elongation (M00083)
